Starch and sucrose metabolism in Clostridium fungisolvens
Subsystem of Clostridium_fungisolvens_TW1 (FreilichLab/Supplementary_methanogenesis), a genome-scale metabolic model of Clostridium fungisolvens. It holds 16 reactions and 37 genes.
The model file names no subsystems; reactions are grouped by the subsystem or pathway that their identifiers have in BiGG, VMH, KEGG or MetaCyc, so a group may be only a fragment of its pathway.

reaction | equation | compartment | EC | gene rule | PMID
rxn00222_c0: cellobiose glucohydrolase | CELB + H2O → 2 D-Glucose | cytosol_0 | 3.2.1.21, 3.2.1.74 | fig_6666666_901739_peg_518 or fig_6666666_901739_peg_3684 or fig_6666666_901739_peg_1771 or fig_6666666_901739_peg_519 or fig_6666666_901739_peg_2193 or fig_6666666_901739_peg_733 or fig_6666666_901739_peg_3560 or fig_6666666_901739_peg_2637 or fig_6666666_901739_peg_2214 or fig_6666666_901739_peg_2632 or fig_6666666_901739_peg_2633 or fig_6666666_901739_peg_751 or fig_6666666_901739_peg_743 or fig_6666666_901739_peg_522 | -
rxn08127_c0: Amylomaltase (maltotetraose) | Maltotetraose + Maltose ⇌ Maltopentaose + D-Glucose | cytosol_0 | 2.4.1.25, 2.4.1.8, 3.2.1.20 | fig_6666666_901739_peg_2898 | -
rxn05746_c0: Maltodextrin glucosidase (maltotriose) | Amylotriose + H2O ⇌ Maltose + D-Glucose | cytosol_0 | 2.4.1.8, 3.2.1.20 | fig_6666666_901739_peg_1020 or fig_6666666_901739_peg_1021 | -
rxn01132_c0: Maltose phosphate 1 beta D glucosyltransferase | Phosphate + H+ + Maltose ⇌ beta-D-Glucose 1-phosphate + D-Glucose | cytosol_0 | 2.4.1.8 | fig_6666666_901739_peg_3364 and fig_6666666_901739_peg_4608 and fig_6666666_901739_peg_1706 and fig_6666666_901739_peg_4609 | -
rxn01966_c0: alpha,alpha-Trehalose:orthophosphate beta-D-glucosyltransferase | Phosphate + TRHL + H+ ⇌ beta-D-Glucose 1-phosphate + D-Glucose | cytosol_0 | 2.4.1.64 | fig_6666666_901739_peg_3364 and fig_6666666_901739_peg_4608 and fig_6666666_901739_peg_1706 and fig_6666666_901739_peg_4609 | -
rxn08126_c0: Amylomaltase (maltotriose) | Maltose + Amylotriose ⇌ Maltotetraose + D-Glucose | cytosol_0 | 2.4.1.25, 2.4.1.8, 3.2.1.20 | fig_6666666_901739_peg_2898 | -
rxn00606_c0: alpha,alpha-Trehalose-6-phosphate phosphoglucohydrolase | Trehalose 6-phosphate + H2O ⇌ D-glucose-6-phosphate + D-Glucose | cytosol_0 | 3.2.1.122, 3.2.1.93 | fig_6666666_901739_peg_4280 | -
rxn08128_c0: Amylomaltase (maltopentaose) | Maltopentaose + Maltose ⇌ Maltohexaose + D-Glucose | cytosol_0 | 2.4.1.25, 2.4.1.8, 3.2.1.20 | fig_6666666_901739_peg_2898 | -
rxn06094_c0: Dextrin 6-alpha-D-glucanohydrolase | Starch + H2O ⇌ Amylose + D-Glucose | cytosol_0 | 3.2.1.33 | fig_6666666_901739_peg_759 or fig_6666666_901739_peg_521 or fig_6666666_901739_peg_2434 | -
rxn01967_c0: beta-D-Glucose 1-phosphate 1,6-phosphomutase | beta-D-Glucose 1-phosphate ⇌ beta-D-Glucose 6-phosphate | cytosol_0 | 5.4.2.6 | fig_6666666_901739_peg_2704 or fig_6666666_901739_peg_2399 or fig_6666666_901739_peg_3368 | -
rxn01134_c0: Maltose alpha-D-glucosylmutase | Maltose ⇌ TRHL | cytosol_0 | 5.4.99.16 | fig_6666666_901739_peg_785 | -
rxn00022_c0: maltose glucohydrolase | Maltose + H2O → 2 D-Glucose | cytosol_0 | 3.2.1.20 | fig_6666666_901739_peg_1020 or fig_6666666_901739_peg_1927 or fig_6666666_901739_peg_1021 or fig_6666666_901739_peg_3093 | -
rxn00607_c0: Maltose-6'-phosphate 6-phosphoglucohydrolase | maltose-6-phosphate + H2O → D-glucose-6-phosphate + D-Glucose | cytosol_0 | 3.2.1.122 | fig_6666666_901739_peg_2409 or fig_6666666_901739_peg_100 | -
rxn01215_c0: 3 phospho D glyceroyl phosphate alpha D glucose 1 phosphate 6 phosphotransferase | Glucose-1-phosphate + 1,3-Bisphospho-D-glycerate ⇌ alpha-D-glucose-1,6-biphosphate + H+ + 3-Phosphoglycerate | cytosol_0 | 2.7.1.106 | fig_6666666_901739_peg_81 or fig_6666666_901739_peg_1225 | -
rxn00695_c0: ATP alpha D glucose 1 phosphate adenylyltransferase | Glucose-1-phosphate + ATP ⇌ ADPglucose + PPi | cytosol_0 | 2.7.7.27 | fig_6666666_901739_peg_4545 and fig_6666666_901739_peg_4546 | -
rxn00020_c0: cellobiose glucohydrolase | CELB + H2O → 2 beta-D-Glucose | cytosol_0 | 3.2.1.21 | fig_6666666_901739_peg_518 or fig_6666666_901739_peg_519 or fig_6666666_901739_peg_1771 or fig_6666666_901739_peg_3684 or fig_6666666_901739_peg_2193 or fig_6666666_901739_peg_733 or fig_6666666_901739_peg_3560 or fig_6666666_901739_peg_2637 or fig_6666666_901739_peg_2632 or fig_6666666_901739_peg_2214 or fig_6666666_901739_peg_2633 or fig_6666666_901739_peg_751 or fig_6666666_901739_peg_743 or fig_6666666_901739_peg_522 | -